# Glycine, serine and threonine metabolism - Cryptotermes secundus (drywood termite)
KEGG pathway csec00260
Organism: Cryptotermes secundus (drywood termite) (Eukaryotes > Animals > Insects > other Insecta)
Derived from the reference map by orthology, which does not show that the pathway is active here.
Class: Metabolism > Amino acid metabolism

Serine biosynthesis, glycerate-3P => serine (module M00020, complete in this genome)
1. 3-Phospho-D-glycerate <=> 3-Phosphonooxypyruvate. 3-Phospho-D-glycerate + NAD+ <=> 3-Phosphonooxypyruvate + NADH + H+ (R01513, EC 1.1.1.95). Catalysed by D-3-phosphoglycerate dehydrogenase / 2-oxoglutarate reductase: 111864735.
2. 3-Phosphonooxypyruvate <=> O-Phospho-L-serine. O-Phospho-L-serine + 2-Oxoglutarate <=> 3-Phosphonooxypyruvate + L-Glutamate (R04173, EC 2.6.1.52). Catalysed by phosphoserine aminotransferase: 111861928.
3. O-Phospho-L-serine => L-Serine. O-Phospho-L-serine + H2O <=> L-Serine + Orthophosphate (R00582, EC 3.1.3.3). Catalysed by phosphoserine phosphatase: aay (111862926).

Glycine cleavage system (module M00621, complete in this genome)
1. Glycine + Lipoylprotein <=> [Protein]-S8-aminomethyldihydrolipoyllysine + CO2 (R03425, EC 1.4.4.2). Catalysed by glycine cleavage system P protein (glycine dehydrogenase): 111872921.
2. [Protein]-S8-aminomethyldihydrolipoyllysine + Tetrahydrofolate <=> Dihydrolipoylprotein + 5,10-Methylenetetrahydrofolate + Ammonia (R04125, EC 2.1.2.10). Catalysed by glycine cleavage system T protein (aminomethyltransferase): 111861646.
3. Dihydrolipoylprotein => Lipoylprotein. Dihydrolipoylprotein + NAD+ <=> Lipoylprotein + NADH + H+ (R03815, EC 1.8.1.4). Catalysed by dihydrolipoyl dehydrogenase: 111870532.
4. From the substrate of step 2: Glycine + Tetrahydrofolate => Ammonia + 5,10-Methylenetetrahydrofolate. Glycine + Tetrahydrofolate + NAD+ <=> 5,10-Methylenetetrahydrofolate + Ammonia + CO2 + NADH + H+ (R01221, EC 1.4.1.27). Catalysed by glycine cleavage system P protein (glycine dehydrogenase): 111872921; dihydrolipoyl dehydrogenase: 111870532; glycine cleavage system T protein (aminomethyltransferase): 111861646; glycine cleavage system H protein: ppl (111866959).

Cysteine biosynthesis, homocysteine + serine => cysteine (module M00338, complete in this genome)
1. L-Serine + L-Homocysteine => L-Cystathionine. L-Serine + L-Homocysteine <=> L-Cystathionine + H2O (R01290, EC 4.2.1.22). Catalysed by cystathionine beta-synthase: 111870467.
2. L-Cystathionine <=> L-Cysteine. L-Cystathionine + H2O <=> L-Cysteine + Ammonia + 2-Oxobutanoate (R01001, EC 4.4.1.1). Catalysed by cystathionine gamma-lyase: Cth (111868437), 111872528.

Further reactions
  Glycine <=> L-Serine. 5,10-Methylenetetrahydrofolate + Glycine + H2O <=> Tetrahydrofolate + L-Serine (R00945, EC 2.1.2.1). Catalysed by glycine hydroxymethyltransferase: 111871222, Shmt (111873119).
  L-Serine => Pyruvate. L-Serine <=> Pyruvate + Ammonia (R00220, EC 4.3.1.17, 4.3.1.19). Catalysed by threonine dehydratase: 111870557; L-serine/L-threonine ammonia-lyase: 111862567, 111869431.
  Sarcosine => Glycine. Sarcosine + Tetrahydrofolate + Electron-transferring flavoprotein <=> Glycine + 5,10-Methylenetetrahydrofolate + Reduced electron-transferring flavoprotein (R00611, EC 1.5.8.3). Catalysed by sarcosine dehydrogenase: 111870731, 111870733.
  Betaine aldehyde => Betaine. Betaine aldehyde + NAD+ + H2O <=> Betaine + NADH + 2 H+ (R02565, EC 1.2.1.8). Catalysed by aldehyde dehydrogenase family 7 member A1: Aldh7A1 (111871798).
  Betaine aldehyde => Betaine. Betaine aldehyde + NADP+ + H2O <=> Betaine + NADPH + 2 H+ (R02566, EC 1.2.1.8). Catalysed by aldehyde dehydrogenase family 7 member A1: Aldh7A1.
  L-Threonine <=> Glycine. L-Threonine <=> Glycine + Acetaldehyde (R00751, EC 4.1.2.48). Catalysed by threonine aldolase: 111864860.
  Glycine => Glyoxylate. Glycine + H2O + Oxygen <=> Glyoxylate + Ammonia + Hydrogen peroxide (R00366, EC 1.4.3.3). Catalysed by D-amino-acid oxidase: Daao2 (111871867).
  Glycine <=> Sarcosine. S-Adenosyl-L-methionine + Glycine <=> S-Adenosyl-L-homocysteine + Sarcosine (R00367, EC 2.1.1.20). Catalysed by glycine N-methyltransferase: 111874971.
  Glycine <=> L-2-Amino-3-oxobutanoic acid. Acetyl-CoA + Glycine <=> CoA + L-2-Amino-3-oxobutanoic acid (R00371, EC 2.3.1.29). Catalysed by glycine C-acetyltransferase: Gcat (111868994).
  Glycine <=> Glyoxylate. Glycine + 2-Oxoglutarate <=> Glyoxylate + L-Glutamate (R00372, EC 2.6.1.44). Catalysed by alanine-glyoxylate transaminase / (R)-3-amino-2-methylpropionate-pyruvate transaminase: 111866740; alanine-glyoxylate transaminase / serine-glyoxylate transaminase / serine-pyruvate transaminase: Agxt (111864525).
  Glycine => 5-Aminolevulinate. Succinyl-CoA + Glycine <=> 5-Aminolevulinate + CoA + CO2 (R00830, EC 2.3.1.37). Catalysed by 5-aminolevulinate synthase: Alas (111864090).
  Glycine <=> L-Allothreonine. L-Allothreonine <=> Glycine + Acetaldehyde (R06171, EC 4.1.2.48). Catalysed by threonine aldolase: 111864860.
  L-Threonine => 2-Oxobutanoate. L-Threonine <=> 2-Oxobutanoate + Ammonia (R00996, EC 4.3.1.19). Catalysed by threonine dehydratase: 111870557; L-serine/L-threonine ammonia-lyase: 111862567, 111869431.
  L-Threonine => L-2-Amino-3-oxobutanoic acid. L-Threonine + NAD+ <=> L-2-Amino-3-oxobutanoic acid + NADH + H+ (R01465, EC 1.1.1.103). Catalysed by threonine 3-dehydrogenase: Tdh (111874503).
  L-Serine <=> Hydroxypyruvate. L-Serine + Pyruvate <=> Hydroxypyruvate + L-Alanine (R00585, EC 2.6.1.51). Catalysed by alanine-glyoxylate transaminase / serine-glyoxylate transaminase / serine-pyruvate transaminase: Agxt.
  L-Serine <=> Glycine. L-Serine + Glyoxylate <=> Hydroxypyruvate + Glycine (R00588, EC 2.6.1.45). Catalysed by alanine-glyoxylate transaminase / serine-glyoxylate transaminase / serine-pyruvate transaminase: Agxt.
  D-Serine <=> Pyruvate. D-Serine <=> Pyruvate + Ammonia (R00221, EC 4.3.1.18). Catalysed by D-serine ammonia-lyase: 111874168.
  L-Serine => L-Cysteine. L-Serine + Hydrogen sulfide <=> L-Cysteine + H2O (R00891, EC 4.2.1.22). Catalysed by cystathionine beta-synthase: 111870467.
  D-Glycerate <=> Hydroxypyruvate. D-Glycerate + NAD+ <=> Hydroxypyruvate + NADH + H+ (R01388, EC 1.1.1.81). Catalysed by glyoxylate/hydroxypyruvate reductase: 111861517.
  D-Glycerate <=> Hydroxypyruvate. D-Glycerate + NADP+ <=> Hydroxypyruvate + NADPH + H+ (R01392, EC 1.1.1.79, 1.1.1.81). Catalysed by glyoxylate/hydroxypyruvate reductase: 111861517.
  D-Glycerate => 2-Phospho-D-glycerate. D-Glycerate + ATP <=> 2-Phospho-D-glycerate + ADP (R08572, EC 2.7.1.165). Catalysed by glycerate 2-kinase: 111873866.
  2-Phospho-D-glycerate <=> 3-Phospho-D-glycerate (R01518, EC 5.4.2.11). Catalysed by 2,3-bisphosphoglycerate-dependent phosphoglycerate mutase: 111866253, 111872426.

Other genes on the map
  shps (111861366): probable flavin-containing monoamine oxidase
  111866827: amine oxidase [flavin-containing]

Modules complete in this genome
  Serine biosynthesis, glycerate-3P => serine (M00020)
  Cysteine biosynthesis, homocysteine + serine => cysteine (M00338)
  Glycine cleavage system (M00621)
